A KEGG organism pathway
Organism: Enterococcus montenegrensis (Prokaryotes > Bacteria > Bacilli > Enterococcus)
Derived from the reference map by orthology, which does not show that the pathway is active here.
Only part of this genome's gene assignments is listed here.

## Genes
- ligA (P3T75_06500): NAD-dependent DNA ligase LigA [K01972; EC 6.5.1.2]
- dnaB (P3T75_13470): replicative DNA helicase [K02314; EC 5.6.2.3]
- dnaG (P3T75_08215): DNA primase [K02316; EC 2.7.7.101]
- polA (P3T75_05945): DNA polymerase I [K02335; EC 2.7.7.7]
- dnaE (P3T75_05055): DNA polymerase III subunit alpha [K02337; EC 2.7.7.7]
- dnaN (P3T75_00060): DNA polymerase III subunit beta [K02338; EC 2.7.7.7]
- holA (P3T75_07275): DNA polymerase III subunit delta [K02340; EC 2.7.7.7]
- holB (P3T75_09400): DNA polymerase III subunit delta' [K02341; EC 2.7.7.7]
- P3T75_03445: 3'-5' exonuclease [K02342; EC 2.7.7.7]
- dnaX (P3T75_09425): DNA polymerase III subunit gamma/tau [K02343; EC 2.7.7.7]
- ssb (P3T75_00015): single-stranded DNA-binding protein [K03111]
- ssb (P3T75_10960): single-stranded DNA-binding protein [K03111]
- P3T75_06750: ribonuclease HI family protein [K03469; EC 3.1.26.4]
- P3T75_05430: ribonuclease HII [K03470; EC 3.1.26.4]
- rnhC (P3T75_03890): ribonuclease HIII [K03471; EC 3.1.26.4]
- P3T75_07820: PolC-type DNA polymerase III [K03763; EC 2.7.7.7]

Name of this pathway: DNA replication - Enterococcus montenegrensis
KEGG pathway ems03030
Class: Genetic Information Processing > Replication and repair
